Polyprenyl Metabolism in Carnobacterium mobile DSM 4848 MT37L
Subsystem of EMBL GEMs Carnobacterium mobile DSM 4848 MT37L, a genome-scale metabolic model of Carnobacterium mobile DSM 4848 MT37L. It holds 3 reactions and 1 gene.
The model file names no subsystems; reactions are grouped by the subsystem or pathway that their identifiers have in BiGG, VMH, KEGG or MetaCyc, so a group may be only a fragment of its pathway.

reaction | equation | compartment | EC | gene rule | PMID
Decaprenyl synthase | Farnesyl diphosphate + 7 Isopentenyl diphosphate => 7 Diphosphate + All trans Decaprenyl diphosphate | cytosol | 2.5.1.91 | - | -
Undecaprenyl-diphosphate synthase | Isopentenyl diphosphate + All trans Decaprenyl diphosphate => Diphosphate + Undecaprenyl diphosphate | cytosol | - | WP_035027973.1 | -
2C-methyl-D-erythritol 2,4 cyclodiphosphate dehydratase | 2-C-methyl-D-erythritol 2,4-cyclodiphosphate + H+ => 1-hydroxy-2-methyl-2-(E)-butenyl 4-diphosphate + H2O | cytosol | - | - | -